# Tryptophan metabolism - Marinomonas mediterranea
KEGG pathway mme00380
Organism: Marinomonas mediterranea (Prokaryotes > Bacteria > other Gammaproteobacteria > Marinomonas)
Genes are placed on KEGG's reference pathway by orthology. The organism may not use every step.
Only part of this genome's gene assignments is listed here.
Class: Metabolism > Amino acid metabolism

[Reactions]
- Indole-3-acetaldehyde => Indole-3-acetate. Indole-3-acetaldehyde + NAD+ + H2O <=> Indole-3-acetate + NADH + H+ (R02678, EC 1.2.1.3). Catalysed by aldehyde dehydrogenase (NAD+): Marme_0939, Marme_2465.
- (Indol-3-yl)acetamide => Indole-3-acetate. (Indol-3-yl)acetamide + H2O <=> Indole-3-acetate + Ammonia (R03096, EC 3.5.1.4). Catalysed by amidase: Marme_0159.
- 2-Oxoadipate => Glutaryl-CoA. 2-Oxoadipate + CoA + NAD+ <=> Glutaryl-CoA + CO2 + NADH + H+ (R01933, EC 1.2.1.-). Catalysed by dihydrolipoyl dehydrogenase: Marme_0067, Marme_1515; 2-oxoglutarate dehydrogenase E2 component (dihydrolipoamide succinyltransferase): Marme_1514.
- Crotonoyl-CoA => (S)-3-Hydroxybutanoyl-CoA. (S)-3-Hydroxybutanoyl-CoA <=> Crotonoyl-CoA + H2O (R03026, EC 4.2.1.17). Catalysed by 3-hydroxyacyl-CoA dehydrogenase / enoyl-CoA hydratase / 3-hydroxybutyryl-CoA epimerase / enoyl-CoA isomerase: Marme_2899.
- (S)-3-Hydroxybutanoyl-CoA => Acetoacetyl-CoA. (S)-3-Hydroxybutanoyl-CoA + NAD+ <=> Acetoacetyl-CoA + NADH + H+ (R01975, EC 1.1.1.35). Catalysed by 3-hydroxyacyl-CoA dehydrogenase / enoyl-CoA hydratase / 3-hydroxybutyryl-CoA epimerase / enoyl-CoA isomerase: Marme_2899.
- Acetoacetyl-CoA => Acetyl-CoA. 2 Acetyl-CoA <=> CoA + Acetoacetyl-CoA (R00238, EC 2.3.1.9). Catalysed by acetyl-CoA C-acetyltransferase: Marme_0433, Marme_2604.
- 5-Hydroxyindoleacetaldehyde => 5-Hydroxyindoleacetate. 5-Hydroxyindoleacetaldehyde + NAD+ + H2O <=> 5-Hydroxyindoleacetate + H+ + NADH (R04903, EC 1.2.1.3). Catalysed by aldehyde dehydrogenase (NAD+): Marme_0939, Marme_2465.
